Polypeptide chain elongation in Parageobacillus thermantarcticus

Class: Protein biosynthesis. Proteins placed by automatic annotation (unreviewed entries).

Other members. Genes: efp (SAMN05192569_100863, A0A1I0SZH4)
